Phospholipid metabolism in Symbiodinium microadriaticum

Class: Lipid metabolism. Proteins placed by automatic annotation (unreviewed entries).

Other members. Genes: Lpcat2b (AK812_SmicGene8714, A0A1Q9EK50)
